# Lipid metabolism > phytosterol biosynthesis > plant sterol pathway > sterol delta14 reductase

Organism: Tarenaya hassleriana
Source: MapMan bin assignment (PLAZA 5.0)

Genes assigned to this bin (1):
- THA.LOC104805104

Identifier: 5.5.1.3
Parent bin: Lipid metabolism > phytosterol biosynthesis > plant sterol pathway
